Aak1
Organism: Rattus norvegicus (translated from human by orthology)
Identifier: A0A8I6ALS6

Regulation collected from pathway and interaction resources:
- Cdk1 (Cyclin-dependent kinase 1) acts on Aak1 [HPRD, Kinexus, NetworKIN, PhosphoSite, iPTMnet, phosphoELM; PMID 17570479, 18691976]
- Stk38 activates Aak1 [REACH, SIGNOR, iPTMnet; PMID 22445341]
- A0A0G2JSI8 regulates transcription of Aak1 [HTRIdb; PMID 20610535]
- Foxp3 regulates transcription of Aak1 [HTRIdb; PMID 20554955]